A KEGG organism pathway
Organism: Chitinophaga caeni (Prokaryotes > Bacteria > Bacteroidota > Chitinophaga)
Projected from a reference pathway through KEGG orthologs, so not all of it need apply to this organism.

[Reactions]
* 1D-myo-Inositol 3-phosphate => myo-Inositol. 1D-myo-Inositol 3-phosphate + H2O <=> myo-Inositol + Orthophosphate (R01187, EC 3.1.3.25). Catalysed by myo-inositol-1(or 4)-monophosphatase: COR50_03460, COR50_17445.
* 1-Phosphatidyl-D-myo-inositol => Inositol 1-phosphate. 1-Phosphatidyl-D-myo-inositol + H2O <=> Inositol 1-phosphate + 1,2-Diacyl-sn-glycerol (R03332, EC 3.1.4.3, 4.6.1.13). Catalysed by phospholipase C: COR50_11735, COR50_16855; 1-phosphatidylinositol phosphodiesterase: COR50_13380.
* Inositol 1-phosphate => myo-Inositol. Inositol 1-phosphate + H2O <=> myo-Inositol + Orthophosphate (R01185, EC 3.1.3.25). Catalysed by myo-inositol-1(or 4)-monophosphatase: COR50_03460, COR50_17445.
* Glycerone phosphate => D-Glyceraldehyde 3-phosphate. D-Glyceraldehyde 3-phosphate <=> Glycerone phosphate (R01015, EC 5.3.1.1). Catalysed by triosephosphate isomerase (TIM): COR50_20975.
* myo-Inositol 4-phosphate => myo-Inositol. myo-Inositol 4-phosphate + H2O <=> myo-Inositol + Orthophosphate (R01186, EC 3.1.3.25). Catalysed by myo-inositol-1(or 4)-monophosphatase: COR50_03460, COR50_17445.
* Phytic acid => D-myo-Inositol 1,2,4,5,6-pentakisphosphate. Phytic acid + H2O <=> D-myo-Inositol 1,2,4,5,6-pentakisphosphate + Orthophosphate (R03371, EC 3.1.3.8). Catalysed by 3-phytase: COR50_10845.

[Other genes on the map]
* COR50_05435: dehydrogenase

Name of this pathway: Inositol phosphate metabolism - Chitinophaga caeni
KEGG pathway cbae00562
Class: Metabolism > Carbohydrate metabolism
